One subsystem of AGORA2 Edwardsiella tarda EIB202, a genome-scale metabolic model of Edwardsiella tarda EIB202, version 2.01: 13 reactions and 15 genes.

reaction | equation | compartment | EC | gene rule | PMID
4-amino-5-hydroxymethyl-2-methylpyrimidine synthetase | 5-amino-1-(5-phospho-D-ribosyl)imidazole + H2O → 4-Amino-5-hydroxymethyl-2-methylpyrimidine + glycolaldehyde + 0.5 O2 + phosphate | cytosol | - | ETAE_RS00875 | -
hydroxymethylpyrimidine kinase (ATP) | 4-Amino-5-hydroxymethyl-2-methylpyrimidine + ATP → 4-Amino-2-methyl-5-phosphomethylpyrimidine + ADP + H+ | cytosol | 2.7.1.49 | ETAE_RS05000 | -
phosphomethylpyrimidine kinase | 4-Amino-2-methyl-5-phosphomethylpyrimidine + ATP → 2-Methyl-4-amino-5-hydroxymethylpyrimidine diphosphate + ADP | cytosol | 2.7.4.7 | 498217.4.985_18.peg | -
thiamine-phosphate diphosphorylase | 2-Methyl-4-amino-5-hydroxymethylpyrimidine diphosphate + 4-Methyl-5-(2-phosphoethyl)-thiazole + H+ → Diphosphate + Thiamin monophosphate | cytosol | 2.5.1.3 | ETAE_RS00870 | -
thiamine-phosphate kinase | ATP + Thiamin monophosphate → ADP + Thiamine diphosphate | cytosol | 2.7.4.16 | thiL [WP_012847841.1] or ETAE_RS04630 | -
Thiamine-phosphate diphosphorylase | 2-Methyl-4-amino-5-hydroxymethylpyrimidine diphosphate + 4-Methyl-5-[2-(phosphonooxy)ethyl]-1,3-thiazole-2-carboxylate + 2 H+ ⇌ CO2 + Diphosphate + Thiamin monophosphate | cytosol | - | 498217.4.164_5.peg | -
4-amino-2-methyl-5-phosphomethylpyrimidine synthetase | 5-amino-1-(5-phospho-D-ribosyl)imidazole + H2O + NAD+ → 4-Amino-2-methyl-5-phosphomethylpyrimidine + 2 Formate + 3 H+ + NADH | cytosol | - | - | -
4-amino-2-methyl-5-phosphomethylpyrimidine synthetase | 5-amino-1-(5-phospho-D-ribosyl)imidazole + S-Adenosyl-L-methionine → 4-Amino-2-methyl-5-phosphomethylpyrimidine + carbon monoxide + 5-Deoxyadenosine + Formate + 2 H+ + L-methionine | cytosol | - | 498217.4.165_16.peg | -
tRNA uracil 4-sulfurtransferase | Adenylyl-[ThiS protein] + S-sulfanylcysteine-[IscS protein] + NADPH ⇌ AMP + HS-[IscS protein] + NADP+ + Thiocarboxy-[ThiS protein] | cytosol | - | 498217.4.913_15.peg | -
thiazole phosphate synthesis | ATP + L-cysteine + 1-deoxy-D-xylulose 5-phosphate + L-tyrosine → 4-Hydroxy-benzyl alcohol + 4-Methyl-5-(2-phosphoethyl)-thiazole + L-alanine + AMP + CO2 + H2O + H+ + Diphosphate | cytosol | - | - | -
thiamine kinase | ATP + Thiamin → ADP + H+ + Thiamin monophosphate | cytosol | 2.7.1.89 | ETAE_RS08815 or L1P05_RS09085 [WP_012848726.1] | -
thiaminase | H2O + Thiamin → 4-Amino-5-hydroxymethyl-2-methylpyrimidine + 4-Methyl-5-(2-hydroxyethyl)-thiazole + H+ | cytosol | 3.5.99.2 | nagB [WP_012849444.1] or ETAE_RS12150 | -
hydroxyethylthiazole kinase | 4-Methyl-5-(2-hydroxyethyl)-thiazole + ATP → 4-Methyl-5-(2-phosphoethyl)-thiazole + ADP + H+ | cytosol | 2.7.1.50 | ETAE_RS04995 or thiM [WP_012847922.1] | -

Subsystem: Thiamine metabolism